# Vesicle trafficking > exocytic trafficking > secretory vesicle trafficking > ECHIDNA-YIP trafficking complex

Organism: Tarenaya hassleriana
Source: MapMan bin assignment (PLAZA 5.0)

Vesicle trafficking > exocytic trafficking > secretory vesicle trafficking > ECHIDNA-YIP trafficking complex > component ECHIDNA (2):
THA.LOC104816856, THA.LOC104820547

Vesicle trafficking > exocytic trafficking > secretory vesicle trafficking > ECHIDNA-YIP trafficking complex > component YIP4 (2):
- THA.LOC104803937
- THA.LOC104819980

Vesicle trafficking > exocytic trafficking > secretory vesicle trafficking > ECHIDNA-YIP trafficking complex > component YIP5 (1):
THA.LOC104802804

Identifier: 22.5.3.2
Parent bin: Vesicle trafficking > exocytic trafficking > secretory vesicle trafficking
Child terms with annotated genes: Vesicle trafficking > exocytic trafficking > secretory vesicle trafficking > ECHIDNA-YIP trafficking complex > component ECHIDNA (2); Vesicle trafficking > exocytic trafficking > secretory vesicle trafficking > ECHIDNA-YIP trafficking complex > component YIP4 (2); Vesicle trafficking > exocytic trafficking > secretory vesicle trafficking > ECHIDNA-YIP trafficking complex > component YIP5 (1)
